Organism: Carpinus fangiana
Source: MapMan bin assignment (PLAZA 5.0)

NAD-dependent succinic semialdehyde dehydrogenase (2):
Cfa019371, Cfa027216

MapMan bin: Amino acid metabolism > degradation > gamma-aminobutyrate (GABA) > succinate formation
Identifier: 4.2.2.2
Parent bin: Amino acid metabolism > degradation > gamma-aminobutyrate (GABA)
Child terms with annotated genes: Amino acid metabolism > degradation > gamma-aminobutyrate (GABA) > succinate formation > NAD-dependent succinic semialdehyde dehydrogenase (2)
